Nucleotide metabolism > pyrimidines > salvage pathway > uridine/cytidine kinase (UCK)
Trifolium pratense, MapMan bin assignment (PLAZA 5.0)

Identifier: 6.2.2.1
Parent bin: Nucleotide metabolism > pyrimidines > salvage pathway

Genes assigned to this bin (7):
TPR.G2799, TPR.G18597, TPR.G3140, TPR.G1257, TPR.G21638, TPR.G22102, TPR.G29520
